Organism: Petunia axillaris
Source: MapMan bin assignment (PLAZA 5.0)

Genes assigned to this bin (3):
- Peaxi162Scf00451g00513
- Peaxi162Scf00166g01052
- Peaxi162Scf00629g00115

MapMan bin: Amino acid metabolism > biosynthesis > aspartate family > aspartate-derived amino acids > methionine > transsulfuration pathway > cystathionine gamma-synthase
Identifier: 4.1.2.2.6.1.1
Parent bin: Amino acid metabolism > biosynthesis > aspartate family > aspartate-derived amino acids > methionine > transsulfuration pathway
